Organism: Candidatus Profftia tarda. Proteins placed by automatic annotation (unreviewed entries).

Sub-pathway: prephenate from chorismate
Step 1 of 1: chorismate mutase (EC 5.4.99.5); prephenate dehydrogenase (EC 1.3.1.12). Genes: tyrA (PROFFT_A_00350, A0A8E4F179)
  chorismate = prephenate [RHEA:13897]
  prephenate + NAD(+) = 3-(4-hydroxyphenyl)pyruvate + CO2 + NADH [RHEA:13869]

Pathway: prephenate biosynthesis (metabolic intermediate biosynthesis) in Candidatus Profftia tarda.
